# RNA biosynthesis > RNA polymerase II-dependent transcription > transcription elongation > SPT6-IWS1 transcription elongation complex

Organism: Cucumis sativus L.
Source: MapMan bin assignment (PLAZA 5.0)

RNA biosynthesis > RNA polymerase II-dependent transcription > transcription elongation > SPT6-IWS1 transcription elongation complex > component SPT6 (1):
CsaV3_2G009910

RNA biosynthesis > RNA polymerase II-dependent transcription > transcription elongation > SPT6-IWS1 transcription elongation complex > component IWS1 (1):
CsaV3_3G048800

Identifier: 15.3.5.4
Parent bin: RNA biosynthesis > RNA polymerase II-dependent transcription > transcription elongation
Child terms with annotated genes: RNA biosynthesis > RNA polymerase II-dependent transcription > transcription elongation > SPT6-IWS1 transcription elongation complex > component SPT6 (1); RNA biosynthesis > RNA polymerase II-dependent transcription > transcription elongation > SPT6-IWS1 transcription elongation complex > component IWS1 (1)
